Histidine metabolism - Arabidopsis lyrata (lyrate rockcress)
KEGG pathway aly00340
Organism: Arabidopsis lyrata (lyrate rockcress) (Eukaryotes > Plants > Eudicots > Mustard family)
Derived from the reference map by orthology, which does not show that the pathway is active here.
Class: Metabolism > Amino acid metabolism

## Histidine biosynthesis, PRPP => histidine (module M00026, complete in this genome)
1. 5-Phospho-alpha-D-ribose 1-diphosphate <=> 1-(5-Phospho-D-ribosyl)-ATP. 1-(5-Phospho-D-ribosyl)-ATP + Diphosphate <=> ATP + 5-Phospho-alpha-D-ribose 1-diphosphate (R01071, EC 2.4.2.17). Catalysed by ATP phosphoribosyltransferase: 9322765, 9324293, 9328588.
2. 1-(5-Phospho-D-ribosyl)-ATP => Phosphoribosyl-AMP. 1-(5-Phospho-D-ribosyl)-ATP + H2O <=> Phosphoribosyl-AMP + Diphosphate (R04035, EC 3.6.1.31). Catalysed by phosphoribosyl-AMP cyclohydrolase / phosphoribosyl-ATP pyrophosphohydrolase: 9327015.
3. Phosphoribosyl-AMP => 5-(5-Phospho-D-ribosylaminoformimino)-1-(5-phosphoribosyl)-imidazole-4-carboxamide. Phosphoribosyl-AMP + H2O <=> 5-(5-Phospho-D-ribosylaminoformimino)-1-(5-phosphoribosyl)-imidazole-4-carboxamide (R04037, EC 3.5.4.19). Catalysed by phosphoribosyl-AMP cyclohydrolase / phosphoribosyl-ATP pyrophosphohydrolase: 9327015.
4. 5-(5-Phospho-D-ribosylaminoformimino)-1-(5-phosphoribosyl)-imidazole-4-carboxamide <=> N-(5'-Phospho-D-1'-ribulosylformimino)-5-amino-1-(5''-phospho-D-ribosyl)-4-imidazolecarboxamide (R04640, EC 5.3.1.16). Catalysed by phosphoribosylformimino-5-aminoimidazole carboxamide ribotide isomerase: 9315665.
5. N-(5'-Phospho-D-1'-ribulosylformimino)-5-amino-1-(5''-phospho-D-ribosyl)-4-imidazolecarboxamide => D-erythro-1-(Imidazol-4-yl)glycerol 3-phosphate. N-(5'-Phospho-D-1'-ribulosylformimino)-5-amino-1-(5''-phospho-D-ribosyl)-4-imidazolecarboxamide + L-Glutamine <=> D-erythro-1-(Imidazol-4-yl)glycerol 3-phosphate + 1-(5'-Phosphoribosyl)-5-amino-4-imidazolecarboxamide + L-Glutamate (R04558, EC 4.3.2.10). Catalysed by imidazole glycerol-phosphate synthase: 9303608.
6. D-erythro-1-(Imidazol-4-yl)glycerol 3-phosphate => 3-(Imidazol-4-yl)-2-oxopropyl phosphate. D-erythro-1-(Imidazol-4-yl)glycerol 3-phosphate <=> 3-(Imidazol-4-yl)-2-oxopropyl phosphate + H2O (R03457, EC 4.2.1.19). Catalysed by imidazoleglycerol-phosphate dehydratase: 9304314, 9304457, 9321570.
7. 3-(Imidazol-4-yl)-2-oxopropyl phosphate <=> L-Histidinol phosphate. L-Histidinol phosphate + 2-Oxoglutarate <=> 3-(Imidazol-4-yl)-2-oxopropyl phosphate + L-Glutamate (R03243, EC 2.6.1.9). Catalysed by histidinol-phosphate aminotransferase: 9323464.
8. L-Histidinol phosphate => L-Histidinol. L-Histidinol phosphate + H2O <=> L-Histidinol + Orthophosphate (R03013, EC 3.1.3.15). Catalysed by inositol-phosphate phosphatase / L-galactose 1-phosphate phosphatase / histidinol-phosphatase: 9304959.
9. L-Histidinol => L-Histidinal. L-Histidinol + NAD+ <=> L-Histidinal + NADH + H+ (R03012, EC 1.1.1.23). Catalysed by histidinol dehydrogenase: 9300949.
10. L-Histidinal => L-Histidine. L-Histidinal + H2O + NAD+ <=> L-Histidine + NADH + H+ (R01163, EC 1.1.1.23). Catalysed by histidinol dehydrogenase: 9300949.

## Further reactions
* Imidazole-4-acetaldehyde => Imidazole-4-acetate. Imidazole-4-acetaldehyde + NAD+ + H2O <=> Imidazole-4-acetate + NADH + H+ (R04065, EC 1.2.1.3). Catalysed by aldehyde dehydrogenase (NAD+): 9303098, 9305234, 9313658, 9323192, 9326659, 9327349; aldehyde dehydrogenase family 7 member A1: 9327851.
* Carnosine => beta-Alanyl-N(pi)-methyl-L-histidine. S-Adenosyl-L-methionine + Carnosine <=> S-Adenosyl-L-homocysteine + beta-Alanyl-N(pi)-methyl-L-histidine (R02144, EC 2.1.1.22). Catalysed by carnosine N-methyltransferase: 9315434, 9315435.

## Compounds on the reference map, across all species
L-Glutamate; 2-Oxoglutarate; L-Aspartate; 5-Phospho-alpha-D-ribose 1-diphosphate; L-Histidine; Carnosine; Histamine; N-Formimino-L-glutamate; Urocanate; L-Histidinol; N-Formyl-L-aspartate; N-Formyl-L-glutamate; L-Histidinol phosphate; N(pi)-Methyl-L-histidine; beta-Alanyl-N(pi)-methyl-L-histidine; 3-(Imidazol-4-yl)-2-oxopropyl phosphate; L-Histidinal; 1-(5-Phospho-D-ribosyl)-ATP; Phosphoribosyl-AMP; Imidazole-4-acetate; Imidazol-5-yl-pyruvate; N-Formimino-L-aspartate; 4-Imidazolone-5-propanoate; 1-(5-Phosphoribosyl)imidazole-4-acetate; D-erythro-1-(Imidazol-4-yl)glycerol 3-phosphate; 1-(5'-Phosphoribosyl)-5-amino-4-imidazolecarboxamide; 5-(5-Phospho-D-ribosylaminoformimino)-1-(5-phosphoribosyl)-imidazole-4-carboxamide; N-(5'-Phospho-D-1'-ribulosylformimino)-5-amino-1-(5''-phospho-D-ribosyl)-4-imidazolecarboxamide; N-Methylhistamine; Imidazole-4-acetaldehyde; (1-Ribosylimidazole)-4-acetate; 4-Imidazolone-5-acetate; 4-(beta-Acetylaminoethyl)imidazole; Hydantoin-5-propionate; Imidazole lactate; Ergothioneine; Thiourocanic acid; 4-Oxoglutaramate; Hercynine; Methylimidazole acetaldehyde; Methylimidazoleacetic acid; N-Carbamyl-L-glutamate; Isoglutamine; Formylisoglutamine; Dihydrourocanate; S-(Hercyn-2-yl)-L-cysteine S-oxide; gamma-L-Glutamyl-S-(hercyn-2-yl)-L-cysteine S-oxide

## Modules complete in this genome
* Histidine biosynthesis, PRPP => histidine (M00026)

## Related pathways
* Pentose phosphate pathway; Purine metabolism; Alanine, aspartate and glutamate metabolism
